MapMan bin: Lipid metabolism > phytosterol biosynthesis > plant sterol pathway > sterol C-22 desaturase
Species: Secale cereale
Database: MapMan bin assignment (PLAZA 5.0)
Identifier: 5.5.1.9
Parent bin: Lipid metabolism > phytosterol biosynthesis > plant sterol pathway

Genes assigned to this bin (1):
- GWHGASIY014192
